Isopentenyl diphosphate biosynthesis via DXP pathway in Streptomyces aurantiacus

Class: Isoprenoid biosynthesis. Proteins placed by automatic annotation (unreviewed entries).

Sub-pathway: isopentenyl diphosphate from 1-deoxy-D-xylulose 5-phosphate
Step 1 of 6: 1-deoxy-D-xylulose-5-phosphate reductoisomerase (EC 1.1.1.267). Genes: dxr (GCM10017557_21950, A0A7G1P0M7)
  2-C-methyl-D-erythritol 4-phosphate + NADP(+) = 1-deoxy-D-xylulose 5-phosphate + NADPH + H(+) [RHEA:13717]
Step 2 of 6: 2-C-methyl-D-erythritol 4-phosphate cytidylyltransferase (EC 2.7.7.60). Genes: ispD (GCM10017557_38140, A0A7G1P799)
  2-C-methyl-D-erythritol 4-phosphate + CTP + H(+) = 4-CDP-2-C-methyl-D-erythritol + diphosphate [RHEA:13429]
Step 3 of 6: 4-(cytidine 5'-diphospho)-2-C-methyl-D-erythritol kinase (EC 2.7.1.148). Genes: ispE (GCM10017557_32720, A0A7G1NYB6)
  4-CDP-2-C-methyl-D-erythritol + ATP = 4-CDP-2-C-methyl-D-erythritol 2-phosphate + ADP + H(+) [RHEA:18437]
Step 4 of 6: 2-C-methyl-D-erythritol 2,4-cyclodiphosphate synthase (EC 4.6.1.12). Genes: ispF (GCM10017557_38130, A0A7G1P533)
  4-CDP-2-C-methyl-D-erythritol 2-phosphate = 2-C-methyl-D-erythritol 2,4-cyclic diphosphate + CMP [RHEA:23864]
Step 5 of 6: (E)-4-hydroxy-3-methylbut-2-enyl-diphosphate synthase (flavodoxin) (EC 1.17.7.3). Genes: ispG2 (GCM10017557_11370, A0A7G1NSY8), ispG2 (GCM10017557_21930, A0A7G1P0E3)
  (2E)-4-hydroxy-3-methylbut-2-enyl diphosphate + oxidized [flavodoxin] + H2O + 2 H(+) = 2-C-methyl-D-erythritol 2,4-cyclic diphosphate + reduced [flavodoxin] [RHEA:43604]
Step 6 of 6: 4-hydroxy-3-methylbut-2-enyl diphosphate reductase (EC 1.17.7.4). Genes: ispH (GCM10017557_28440, A0A7G1P4I8)
  isopentenyl diphosphate + 2 oxidized [2Fe-2S]-[ferredoxin] + H2O = (2E)-4-hydroxy-3-methylbut-2-enyl diphosphate + 2 reduced [2Fe-2S]-[ferredoxin] + 2 H(+) [RHEA:24488]
  dimethylallyl diphosphate + 2 oxidized [2Fe-2S]-[ferredoxin] + H2O = (2E)-4-hydroxy-3-methylbut-2-enyl diphosphate + 2 reduced [2Fe-2S]-[ferredoxin] + 2 H(+) [RHEA:24825]
